L-methionine biosynthesis via de novo pathway in Cytobacillus firmus

Class: Amino-acid biosynthesis. Proteins placed by automatic annotation (unreviewed entries).

Sub-pathway: L-homoserine from L-aspartate
Step 1 of 3: aspartate kinase (EC 2.7.2.4). Genes: DFO70_11457 (A0A366JMM1), DFO70_105168 (A0A366JY01), DFO70_103342 (A0A366K1W3)
  L-aspartate + ATP = 4-phospho-L-aspartate + ADP [RHEA:23776]
Step 2 of 3: aspartate-semialdehyde dehydrogenase (EC 1.2.1.11). Genes: asd (DFO70_103341, A0A366K418)
  L-aspartate 4-semialdehyde + phosphate + NADP(+) = 4-phospho-L-aspartate + NADPH + H(+) [RHEA:24284]
Step 3 of 3: homoserine dehydrogenase (EC 1.1.1.3). Genes: DFO70_10865 (A0A366JRR1), DFO70_107367 (A0A366JTY4), DFO70_102412 (A0A366K2Z2)
  L-homoserine + NADP(+) = L-aspartate 4-semialdehyde + NADPH + H(+) [RHEA:15761]

Sub-pathway: L-methionine from L-homocysteine (MetH route)
Step 1 of 1: methionine synthase (EC 2.1.1.13). Genes: DFO70_101224 (A0A366K559)
  (6S)-5-methyl-5,6,7,8-tetrahydrofolate + L-homocysteine = (6S)-5,6,7,8-tetrahydrofolate + L-methionine [RHEA:11172]

Sub-pathway: O-acetyl-L-homoserine from L-homoserine
Step 1 of 1: homoserine O-acetyltransferase (EC 2.3.1.31). Genes: metAA (DFO70_112121, A0A366JQN4)
  L-homoserine + acetyl-CoA = O-acetyl-L-homoserine + CoA [RHEA:13701]
